Tropane, piperidine and pyridine alkaloid biosynthesis - Trifolium pratense (red clover)
KEGG pathway tpra00960
Organism: Trifolium pratense (red clover) (Eukaryotes > Plants > Eudicots > Pea family)
The steps and any description are KEGG's general ones. This genome's genes are matched to them by orthology.
Class: Metabolism > Biosynthesis of other secondary metabolites

Reactions
- Cadaverine => 5-Aminopentanal. Cadaverine + H2O + Oxygen <=> 5-Aminopentanal + Ammonia + Hydrogen peroxide (R06740, EC 1.4.3.21). Catalysed by primary-amine oxidase: 123883136, 123883146, 123898592, 123899932, 123903899, 123908041, 123921343, 123923200, 123924476.
- L-Phenylalanine <=> Phenylpyruvate. L-Phenylalanine + 2-Oxoglutarate <=> Phenylpyruvate + L-Glutamate (R00694, EC 2.6.1.1, 2.6.1.5, 2.6.1.9). Catalysed by aspartate aminotransferase, chloroplastic: 123915562; tyrosine aminotransferase: 123895297; histidinol-phosphate aminotransferase: 123907135; aspartate aminotransferase, cytoplasmic: 123899378; aspartate aminotransferase, mitochondrial: 123905767; bifunctional aspartate aminotransferase and glutamate/aspartate-prephenate aminotransferase: 123915658.
- N-Methylputrescine => 1-Methylpyrrolinium. N-Methylputrescine + Oxygen + H+ <=> 1-Methylpyrrolinium + Hydrogen peroxide + Ammonia (R04027, EC 1.4.3.21). Catalysed by primary-amine oxidase: 123883136, 123883146, 123898592, 123899932, 123903899, 123908041, 123921343, 123923200, 123924476.
- Tropinone => Tropine. Tropine + NADP+ <=> Tropinone + NADPH + H+ (R02832, EC 1.1.1.206). Catalysed by tropinone reductase I: 123889483, 123889484, 123918216, 123918217, 123918225, 123918226, 123918606.
